Exopolysaccharide biosynthesis - Clostridium novyi
KEGG pathway cno00543
Organism: Clostridium novyi (Prokaryotes > Bacteria > Clostridia > Clostridium)
Projected from a reference pathway through KEGG orthologs, so not all of it need apply to this organism.
Class: Metabolism > Glycan biosynthesis and metabolism

[Genes]
- NT01CX_0540: Probable undecaprenyl-phosphate N-acetylglucosaminyl 1-phosphatetransferase [K02851; EC 2.7.8.33, 2.7.8.35]
- algI (NT01CX_1336): alginate O-acetylation protein [K19294]
- algI (NT01CX_1554): alginate O-acetylation protein [K19294]
- NT01CX_1391: serine acetyltransferase [K00640; EC 2.3.1.30]
